EMBL GEMs Lyngbya confervoides BDU141951: Glutathione metabolism
Organism: Lyngbya confervoides BDU141951
3 reactions and 4 genes.
The model file names no subsystems; reactions are grouped by the subsystem or pathway that their identifiers have in BiGG, VMH, KEGG or MetaCyc, so a group may be only a fragment of its pathway.

1. Glutathione peridoxase (GTHPi), EC 1.11.1.9
   2 Reduced glutathione + Hydrogen peroxide → Oxidized glutathione + 2 H2O  (cytosol)
   Genes: WP_039724354.1 or WP_039725527.1

2. Glutathione hydralase (periplasmic) (GTHRDH_syn), EC 3.4.19, 3.4.19.13
   Reduced glutathione + H2O → Cys-Gly + L-Glutamate  (cytosol)
   Genes: WP_039727512.1

3. 5-Oxoproline amidohydrolase (ATP-hydrolysing) (ir) (OPAH), EC 3.5.2.9
   ATP + 2 H2O + 5-Oxoproline → ADP + L-Glutamate + H+ + Phosphate  (cytosol)
   Genes: WP_039725751.1